MapMan bin: RNA biosynthesis > DNA-dependent RNA polymerase (Pol) complexes > Pol I-V shared regulatory components > subunit 10
Species: Physcomitrium patens
Database: MapMan bin assignment (PLAZA 5.0)
Identifier: 15.1.6.8
Parent bin: RNA biosynthesis > DNA-dependent RNA polymerase (Pol) complexes > Pol I-V shared regulatory components

Genes assigned to this bin (1):
- LOC112284346 (DNA-directed RNA polymerases I, II, and III subunit RPABC5)
